Lj0g3v0116349 targets (part 2 of 3)
Lotus japonicus, PlantRegMap

Method: promoter scan with the factor's binding motif, no further support

Genes with the motif in their promoter, continued:
Lj0g3v0272539, Lj0g3v0272549, Lj0g3v0272959, Lj0g3v0273499, Lj0g3v0274089, Lj0g3v0274119, Lj0g3v0274579, Lj0g3v0274799, Lj0g3v0275019, Lj0g3v0275049, Lj0g3v0275079, Lj0g3v0275089, Lj0g3v0275159, Lj0g3v0275199, Lj0g3v0275389, Lj0g3v0275649, Lj0g3v0275669, Lj0g3v0275909, Lj0g3v0275979, Lj0g3v0276039, Lj0g3v0276319, Lj0g3v0276409, Lj0g3v0276489, Lj0g3v0276589, Lj0g3v0276809,
Lj0g3v0276819, Lj0g3v0277039, Lj0g3v0277139, Lj0g3v0277159, Lj0g3v0277389, Lj0g3v0277619, Lj0g3v0277919, Lj0g3v0278109, Lj0g3v0278139, Lj0g3v0278419, Lj0g3v0278429, Lj0g3v0278579, Lj0g3v0278659, Lj0g3v0278669, Lj0g3v0278689, Lj0g3v0278769, Lj0g3v0278889, Lj0g3v0278899, Lj0g3v0279119, Lj0g3v0279199, Lj0g3v0279389, Lj0g3v0279539, Lj0g3v0279909, Lj0g3v0279919, Lj0g3v0279959,
Lj0g3v0280089, Lj0g3v0280509, Lj0g3v0281129, Lj0g3v0281379, Lj0g3v0281489, Lj0g3v0281589, Lj0g3v0281959, Lj0g3v0282079, Lj0g3v0282109, Lj0g3v0282419, Lj0g3v0282429, Lj0g3v0282659, Lj0g3v0282709, Lj0g3v0282739, Lj0g3v0283149, Lj0g3v0284209, Lj0g3v0284259, Lj0g3v0284599, Lj0g3v0284619, Lj0g3v0284789, Lj0g3v0284879, Lj0g3v0284899, Lj0g3v0284969, Lj0g3v0284979, Lj0g3v0285489,
Lj0g3v0285569, Lj0g3v0285699, Lj0g3v0286139, Lj0g3v0286169, Lj0g3v0286199, Lj0g3v0286379, Lj0g3v0286639, Lj0g3v0286649, Lj0g3v0286689, Lj0g3v0286819, Lj0g3v0287719, Lj0g3v0287779, Lj0g3v0287799, Lj0g3v0287909, Lj0g3v0287939, Lj0g3v0288129, Lj0g3v0288469, Lj0g3v0288519, Lj0g3v0288559, Lj0g3v0288639, Lj0g3v0288679, Lj1g3v0013230, Lj1g3v0013260, Lj1g3v0037710, Lj1g3v0037720,
Lj1g3v0037730, Lj1g3v0037740, Lj1g3v0047820, Lj1g3v0049870, Lj1g3v0050940, Lj1g3v0050950, Lj1g3v0050960, Lj1g3v0052080, Lj1g3v0052230, Lj1g3v0052290, Lj1g3v0053660, Lj1g3v0054690, Lj1g3v0084930, Lj1g3v0095040, Lj1g3v0095120, Lj1g3v0095210, Lj1g3v0095340, Lj1g3v0101520, Lj1g3v0101530, Lj1g3v0112640, Lj1g3v0112910, Lj1g3v0113000, Lj1g3v0114190, Lj1g3v0116410, Lj1g3v0116480,
Lj1g3v0129580, Lj1g3v0130100, Lj1g3v0177810, Lj1g3v0244370, Lj1g3v0244410, Lj1g3v0244420, Lj1g3v0244500, Lj1g3v0244510, Lj1g3v0244670, Lj1g3v0244710, Lj1g3v0244730, Lj1g3v0246790, Lj1g3v0246810, Lj1g3v0247900, Lj1g3v0250080, Lj1g3v0261830, Lj1g3v0262010, Lj1g3v0263020, Lj1g3v0268500, Lj1g3v0268600, Lj1g3v0268880, Lj1g3v0268940, Lj1g3v0268960, Lj1g3v0270400, Lj1g3v0270420,
Lj1g3v0296890, Lj1g3v0317980, Lj1g3v0318030, Lj1g3v0318040, Lj1g3v0318050, Lj1g3v0318070, Lj1g3v0318420, Lj1g3v0318540, Lj1g3v0318620, Lj1g3v0318630, Lj1g3v0362060, Lj1g3v0385420, Lj1g3v0385440, Lj1g3v0395640, Lj1g3v0395690, Lj1g3v0409010, Lj1g3v0410060, Lj1g3v0410090, Lj1g3v0410100, Lj1g3v0411360, Lj1g3v0411390, Lj1g3v0411400, Lj1g3v0411410, Lj1g3v0411420, Lj1g3v0411430,
Lj1g3v0411440, Lj1g3v0411450, Lj1g3v0411480, Lj1g3v0414640, Lj1g3v0414740, Lj1g3v0414820, Lj1g3v0415050, Lj1g3v0415110, Lj1g3v0415170, Lj1g3v0415320, Lj1g3v0415330, Lj1g3v0415390, Lj1g3v0415730, Lj1g3v0415790, Lj1g3v0415800, Lj1g3v0415810, Lj1g3v0416100, Lj1g3v0416180, Lj1g3v0416210, Lj1g3v0416410, Lj1g3v0450070, Lj1g3v0450090, Lj1g3v0450190, Lj1g3v0463500, Lj1g3v0465560,
Lj1g3v0465590, Lj1g3v0465600, Lj1g3v0465660, Lj1g3v0476730, Lj1g3v0488910, Lj1g3v0488920, Lj1g3v0491040, Lj1g3v0524400, Lj1g3v0526490, Lj1g3v0526510, Lj1g3v0569360, Lj1g3v0579460, Lj1g3v0579490, Lj1g3v0579500, Lj1g3v0579520, Lj1g3v0579660, Lj1g3v0589810, Lj1g3v0589850, Lj1g3v0592070, Lj1g3v0592090, Lj1g3v0593120, Lj1g3v0593130, Lj1g3v0593580, Lj1g3v0593700, Lj1g3v0593710,
Lj1g3v0604880, Lj1g3v0606250, Lj1g3v0626400, Lj1g3v0627420, Lj1g3v0627530, Lj1g3v0639790, Lj1g3v0639800, Lj1g3v0640810, Lj1g3v0651870, Lj1g3v0651930, Lj1g3v0651960, Lj1g3v0672120, Lj1g3v0682850.5, Lj1g3v0705210, Lj1g3v0705220, Lj1g3v0705240, Lj1g3v0705300, Lj1g3v0705310, Lj1g3v0705390, Lj1g3v0715610, Lj1g3v0715620, Lj1g3v0725850, Lj1g3v0725860, Lj1g3v0775800, Lj1g3v0785840,
Lj1g3v0785850, Lj1g3v0786000, Lj1g3v0786010, Lj1g3v0786120, Lj1g3v0786130, Lj1g3v0811870, Lj1g3v0841170, Lj1g3v0841440, Lj1g3v0841450, Lj1g3v0841460, Lj1g3v0841520, Lj1g3v0841550, Lj1g3v0841570, Lj1g3v0841580, Lj1g3v0874210, Lj1g3v0884410, Lj1g3v0898730, Lj1g3v0913220, Lj1g3v0913240, Lj1g3v0913250, Lj1g3v0948640, Lj1g3v0948740, Lj1g3v0948760, Lj1g3v0948770, Lj1g3v0948780,
Lj1g3v0982050, Lj1g3v0984210, Lj1g3v0984220, Lj1g3v0984240, Lj1g3v0984250, Lj1g3v0984310, Lj1g3v0984370, Lj1g3v1008840, Lj1g3v1030050, Lj1g3v1039390, Lj1g3v1077850, Lj1g3v1079440, Lj1g3v1079700, Lj1g3v1090970, Lj1g3v1091120, Lj1g3v1091130, Lj1g3v1091160, Lj1g3v1091250, Lj1g3v1091260, Lj1g3v1091270, Lj1g3v1091280, Lj1g3v1091370, Lj1g3v1134010, Lj1g3v1134160, Lj1g3v1147250,
Lj1g3v1147300, Lj1g3v1147520, Lj1g3v1148640, Lj1g3v1148650, Lj1g3v1182020, Lj1g3v1182040, Lj1g3v1183560, Lj1g3v1183580, Lj1g3v1218980, Lj1g3v1218990, Lj1g3v1219100, Lj1g3v1222480, Lj1g3v1222530, Lj1g3v1233770, Lj1g3v1243790, Lj1g3v1276990, Lj1g3v1288020, Lj1g3v1289040, Lj1g3v1289180, Lj1g3v1289280, Lj1g3v1290410, Lj1g3v1290440, Lj1g3v1290520, Lj1g3v1306840, Lj1g3v1316860,
Lj1g3v1317010, Lj1g3v1318070, Lj1g3v1318350, Lj1g3v1330390, Lj1g3v1357890, Lj1g3v1362080, Lj1g3v1376650, Lj1g3v1376660, Lj1g3v1378720, Lj1g3v1380880, Lj1g3v1380950, Lj1g3v1385150, Lj1g3v1385160, Lj1g3v1386530, Lj1g3v1386870, Lj1g3v1386890, Lj1g3v1386900, Lj1g3v1387010, Lj1g3v1442460, Lj1g3v1442550, Lj1g3v1442570, Lj1g3v1464160, Lj1g3v1478280, Lj1g3v1479310, Lj1g3v1479430,
Lj1g3v1479510, Lj1g3v1480640, Lj1g3v1481780, Lj1g3v1485050, Lj1g3v1486370, Lj1g3v1486380, Lj1g3v1498450, Lj1g3v1503600, Lj1g3v1525880, Lj1g3v1525950, Lj1g3v1525960, Lj1g3v1525970, Lj1g3v1526060, Lj1g3v1526310, Lj1g3v1526320, Lj1g3v1527340, Lj1g3v1527350, Lj1g3v1527360, Lj1g3v1527400, Lj1g3v1527410, Lj1g3v1527510, Lj1g3v1548730, Lj1g3v1596880, Lj1g3v1615290, Lj1g3v1638650,
Lj1g3v1638690, Lj1g3v1638750, Lj1g3v1648850, Lj1g3v1649030, Lj1g3v1649060, Lj1g3v1650190, Lj1g3v1664440, Lj1g3v1686770, Lj1g3v1708950, Lj1g3v1720120, Lj1g3v1767910, Lj1g3v1768940, Lj1g3v1779000, Lj1g3v1782120, Lj1g3v1784240, Lj1g3v1785490, Lj1g3v1785930, Lj1g3v1786160, Lj1g3v1787480, Lj1g3v1787590, Lj1g3v1787670, Lj1g3v1787740, Lj1g3v1787780, Lj1g3v1787940, Lj1g3v1787950,
Lj1g3v1788260, Lj1g3v1788360, Lj1g3v1798520, Lj1g3v1810030, Lj1g3v1813260, Lj1g3v1813270, Lj1g3v1815530, Lj1g3v1820920, Lj1g3v1820930, Lj1g3v1820960, Lj1g3v1821070, Lj1g3v1842270, Lj1g3v1853310, Lj1g3v1868480, Lj1g3v1918070, Lj1g3v1919080, Lj1g3v1931360, Lj1g3v1932840, Lj1g3v1955050, Lj1g3v1955060, Lj1g3v1955070, Lj1g3v1968360, Lj1g3v2035070, Lj1g3v2035130, Lj1g3v2035240,
Lj1g3v2035260, Lj1g3v2035320, Lj1g3v2036340, Lj1g3v2036350, Lj1g3v2036400, Lj1g3v2063090, Lj1g3v2063200, Lj1g3v2064370, Lj1g3v2064380, Lj1g3v2068720, Lj1g3v2071040, Lj1g3v2082100, Lj1g3v2092130, Lj1g3v2096000, Lj1g3v2096040, Lj1g3v2096230, Lj1g3v2099350, Lj1g3v2100360, Lj1g3v2110440, Lj1g3v2124880, Lj1g3v2124890, Lj1g3v2125940, Lj1g3v2125960, Lj1g3v2140780, Lj1g3v2140790,
Lj1g3v2140800, Lj1g3v2140810, Lj1g3v2140840, Lj1g3v2140890, Lj1g3v2143340, Lj1g3v2156570, Lj1g3v2195310, Lj1g3v2251600, Lj1g3v2253680, Lj1g3v2254720, Lj1g3v2254730, Lj1g3v2265080, Lj1g3v2267200, Lj1g3v2267230, Lj1g3v2268330, Lj1g3v2268340, Lj1g3v2280660, Lj1g3v2292800, Lj1g3v2296390, Lj1g3v2297570, Lj1g3v2297580, Lj1g3v2313020, Lj1g3v2313040, Lj1g3v2315240, Lj1g3v2315260,
Lj1g3v2325620, Lj1g3v2326680, Lj1g3v2372360, Lj1g3v2372400, Lj1g3v2416620, Lj1g3v2431860, Lj1g3v2446030, Lj1g3v2450180, Lj1g3v2482490, Lj1g3v2512630, Lj1g3v2512710, Lj1g3v2534840, Lj1g3v2534860, Lj1g3v2534870, Lj1g3v2534890, Lj1g3v2535000, Lj1g3v2535010, Lj1g3v2536130, Lj1g3v2536190, Lj1g3v2557410, Lj1g3v2559440, Lj1g3v2559460, Lj1g3v2559470, Lj1g3v2580710, Lj1g3v2580720,
Lj1g3v2580740, Lj1g3v2580760, Lj1g3v2580770, Lj1g3v2581010, Lj1g3v2581060, Lj1g3v2582190, Lj1g3v2582260, Lj1g3v2584520, Lj1g3v2584580, Lj1g3v2584600, Lj1g3v2585780, Lj1g3v2595930, Lj1g3v2597970, Lj1g3v2608090, Lj1g3v2610290, Lj1g3v2611460, Lj1g3v2611490, Lj1g3v2611560, Lj1g3v2611620, Lj1g3v2611640, Lj1g3v2611660, Lj1g3v2611670, Lj1g3v2623730, Lj1g3v2624820, Lj1g3v2625890,
Lj1g3v2625920, Lj1g3v2625930, Lj1g3v2626010, Lj1g3v2626080, Lj1g3v2626090, Lj1g3v2626110, Lj1g3v2626220, Lj1g3v2626250, Lj1g3v2627450, Lj1g3v2627530, Lj1g3v2627670, Lj1g3v2631950, Lj1g3v2660370, Lj1g3v2724940, Lj1g3v2741270, Lj1g3v2806680, Lj1g3v2807980, Lj1g3v2808000, Lj1g3v2809270, Lj1g3v2809280, Lj1g3v2811620, Lj1g3v2822780, Lj1g3v2822830, Lj1g3v2822840, Lj1g3v2823890,
Lj1g3v2836990, Lj1g3v2838070, Lj1g3v2838120, Lj1g3v2838140, Lj1g3v2839200, Lj1g3v2883860, Lj1g3v2883870, Lj1g3v2896020, Lj1g3v2898500, Lj1g3v2908510, Lj1g3v2908520, Lj1g3v2909550, Lj1g3v2921630, Lj1g3v2923020, Lj1g3v2924190, Lj1g3v2925250, Lj1g3v2938480, Lj1g3v2938490, Lj1g3v2938560, Lj1g3v2938570, Lj1g3v2941830, Lj1g3v2941920, Lj1g3v2941930, Lj1g3v2941940, Lj1g3v2941990,
Lj1g3v2942000, Lj1g3v2942010, Lj1g3v2942020, Lj1g3v2942030, Lj1g3v2942040, Lj1g3v2942050, Lj1g3v2942060, Lj1g3v2942070, Lj1g3v2953470, Lj1g3v2953590, Lj1g3v2975970, Lj1g3v2975980, Lj1g3v2983440, Lj1g3v2983460, Lj1g3v2994510, Lj1g3v2994520, Lj1g3v3021090, Lj1g3v3022330, Lj1g3v3023530, Lj1g3v3023560, Lj1g3v3023570, Lj1g3v3023790, Lj1g3v3024070, Lj1g3v3064000, Lj1g3v3064050,
Lj1g3v3078350, Lj1g3v3078360, Lj1g3v3102650, Lj1g3v3102660, Lj1g3v3103800, Lj1g3v3116420, Lj1g3v3116500, Lj1g3v3116550, Lj1g3v3116600, Lj1g3v3150040, Lj1g3v3172180, Lj1g3v3172190, Lj1g3v3182270, Lj1g3v3182370, Lj1g3v3217990, Lj1g3v3218000, Lj1g3v3218020, Lj1g3v3218080, Lj1g3v3218150, Lj1g3v3231330, Lj1g3v3231340, Lj1g3v3244560, Lj1g3v3254660, Lj1g3v3317330, Lj1g3v3328620,
Lj1g3v3328830, Lj1g3v3328870, Lj1g3v3329060, Lj1g3v3329280, Lj1g3v3329300, Lj1g3v3329390, Lj1g3v3329570, Lj1g3v3329580, Lj1g3v3329630, Lj1g3v3330030, Lj1g3v3330240, Lj1g3v3330330, Lj1g3v3330340, Lj1g3v3331700, Lj1g3v3331710, Lj1g3v3358730, Lj1g3v3358840, Lj1g3v3368860, Lj1g3v3369930, Lj1g3v3381020, Lj1g3v3381030, Lj1g3v3381160, Lj1g3v3381230, Lj1g3v3384740, Lj1g3v3384750,
Lj1g3v3390060, Lj1g3v3390080, Lj1g3v3390090, Lj1g3v3390130, Lj1g3v3392220, Lj1g3v3404330, Lj1g3v3404510, Lj1g3v3418780, Lj1g3v3438830, Lj1g3v3438840, Lj1g3v3441330, Lj1g3v3441340, Lj1g3v3441420, Lj1g3v3444110, Lj1g3v3445310, Lj1g3v3445320, Lj1g3v3446330, Lj1g3v3458580, Lj1g3v3458590, Lj1g3v3458600, Lj1g3v3462900, Lj1g3v3464960, Lj1g3v3466020, Lj1g3v3529530, Lj1g3v3542660,
Lj1g3v3555810, Lj1g3v3556880, Lj1g3v3556900, Lj1g3v3556990, Lj1g3v3557000, Lj1g3v3557010, Lj1g3v3557020, Lj1g3v3557030, Lj1g3v3580290, Lj1g3v3580340, Lj1g3v3580420, Lj1g3v3580640, Lj1g3v3597270, Lj1g3v3609560, Lj1g3v3631770, Lj1g3v3642120, Lj1g3v3646370, Lj1g3v3646390, Lj1g3v3646400, Lj1g3v3646450, Lj1g3v3690010, Lj1g3v3690060, Lj1g3v3690070, Lj1g3v3690080, Lj1g3v3690190,
Lj1g3v3690310, Lj1g3v3690360, Lj1g3v3704930, Lj1g3v3704970, Lj1g3v3704980, Lj1g3v3704990, Lj1g3v3705000, Lj1g3v3705020, Lj1g3v3716350, Lj1g3v3740580, Lj1g3v3740590, Lj1g3v3750620, Lj1g3v3751710, Lj1g3v3753750, Lj1g3v3765030, Lj1g3v3768300, Lj1g3v3768350, Lj1g3v3778360, Lj1g3v3832550, Lj1g3v3832560, Lj1g3v3833570, Lj1g3v3833960, Lj1g3v3833980, Lj1g3v3834130, Lj1g3v3835550,
Lj1g3v3835790, Lj1g3v3835820, Lj1g3v3835830, Lj1g3v3846980, Lj1g3v3847240, Lj1g3v3847280, Lj1g3v3847320, Lj1g3v3891820, Lj1g3v3891840, Lj1g3v3891860, Lj1g3v3891870, Lj1g3v3891910, Lj1g3v3891960, Lj1g3v3892270, Lj1g3v3892370, Lj1g3v3902530, Lj1g3v3902690, Lj1g3v3904370, Lj1g3v3904380, Lj1g3v3904390, Lj1g3v3904470, Lj1g3v3918090, Lj1g3v3943520, Lj1g3v3944830, Lj1g3v3948130,
Lj1g3v3948140, Lj1g3v3964540, Lj1g3v3975120, Lj1g3v3975190, Lj1g3v3975640, Lj1g3v3975650, Lj1g3v3975670, Lj1g3v3975720, Lj1g3v3979360, Lj1g3v3992550, Lj1g3v4012610, Lj1g3v4012800, Lj1g3v4012930, Lj1g3v4012970, Lj1g3v4014000, Lj1g3v4024040, Lj1g3v4027090, Lj1g3v4048430, Lj1g3v4069370, Lj1g3v4081810, Lj1g3v4081820, Lj1g3v4081830, Lj1g3v4093300, Lj1g3v4093310, Lj1g3v4093350,
Lj1g3v4093510, Lj1g3v4103590, Lj1g3v4104770, Lj1g3v4139420, Lj1g3v4139540.2, Lj1g3v4140620, Lj1g3v4141680, Lj1g3v4156060, Lj1g3v4156070, Lj1g3v4181240, Lj1g3v4205490, Lj1g3v4225560, Lj1g3v4226700, Lj1g3v4226840, Lj1g3v4237990, Lj1g3v4288760, Lj1g3v4288930, Lj1g3v4302200, Lj1g3v4317490, Lj1g3v4317500, Lj1g3v4328800, Lj1g3v4382270, Lj1g3v4382280, Lj1g3v4419880, Lj1g3v4419900,
Lj1g3v4431070, Lj1g3v4434350, Lj1g3v4435400.2, Lj1g3v4435420, Lj1g3v4435480, Lj1g3v4446730, Lj1g3v4446740, Lj1g3v4446790, Lj1g3v4446800, Lj1g3v4446810, Lj1g3v4446970, Lj1g3v4447000, Lj1g3v4449200, Lj1g3v4450500, Lj1g3v4450540, Lj1g3v4483760, Lj1g3v4483910, Lj1g3v4484100, Lj1g3v4484130, Lj1g3v4484140, Lj1g3v4485300, Lj1g3v4485320, Lj1g3v4515480, Lj1g3v4515570, Lj1g3v4515640,
Lj1g3v4515930, Lj1g3v4515970, Lj1g3v4516090, Lj1g3v4528390, Lj1g3v4528400, Lj1g3v4528490, Lj1g3v4528540, Lj1g3v4528720, Lj1g3v4528730, Lj1g3v4554450, Lj1g3v4554460, Lj1g3v4554470, Lj1g3v4554480, Lj1g3v4565000, Lj1g3v4565030, Lj1g3v4565040, Lj1g3v4565050, Lj1g3v4565060, Lj1g3v4565080, Lj1g3v4565180, Lj1g3v4578440, Lj1g3v4578480, Lj1g3v4578630, Lj1g3v4578650, Lj1g3v4578920,
Lj1g3v4579460, Lj1g3v4579540, Lj1g3v4579550, Lj1g3v4590870, Lj1g3v4646620, Lj1g3v4647630, Lj1g3v4647770, Lj1g3v4657810, Lj1g3v4667910, Lj1g3v4667920, Lj1g3v4668120, Lj1g3v4668140, Lj1g3v4669300, Lj1g3v4680340, Lj1g3v4680350, Lj1g3v4690380, Lj1g3v4690410, Lj1g3v4691720, Lj1g3v4692820, Lj1g3v4693230, Lj1g3v4694320, Lj1g3v4694330, Lj1g3v4694340, Lj1g3v4694350, Lj1g3v4694360,
Lj1g3v4694370, Lj1g3v4694430, Lj1g3v4697630, Lj1g3v4703030, Lj1g3v4714080, Lj1g3v4721700, Lj1g3v4725830, Lj1g3v4727870, Lj1g3v4728940, Lj1g3v4729010, Lj1g3v4729160, Lj1g3v4730360, Lj1g3v4752620, Lj1g3v4752640, Lj1g3v4752840, Lj1g3v4752890, Lj1g3v4752990, Lj1g3v4753160, Lj1g3v4753230, Lj1g3v4753250, Lj1g3v4763500, Lj1g3v4763540, Lj1g3v4763550, Lj1g3v4763780, Lj1g3v4763810,
Lj1g3v4763820, Lj1g3v4763920, Lj1g3v4763940, Lj1g3v4763950, Lj1g3v4763960, Lj1g3v4763980, Lj1g3v4763990, Lj1g3v4764640, Lj1g3v4765170, Lj1g3v4790680, Lj1g3v4790800, Lj1g3v4790810, Lj1g3v4790820, Lj1g3v4790860, Lj1g3v4790880, Lj1g3v4790900, Lj1g3v4804120, Lj1g3v4804130, Lj1g3v4806350, Lj1g3v4806360, Lj1g3v4807620, Lj1g3v4807670, Lj1g3v4807710, Lj1g3v4815440, Lj1g3v4830160,
Lj1g3v4830290, Lj1g3v4830450, Lj1g3v4830500, Lj1g3v4831790, Lj1g3v4834120, Lj1g3v4848440, Lj1g3v4851610, Lj1g3v4863060, Lj1g3v4863100, Lj1g3v4875700, Lj1g3v4875740, Lj1g3v4885850, Lj1g3v4895930, Lj1g3v4917420, Lj1g3v4918560, Lj1g3v4918570, Lj1g3v4919990, Lj1g3v4920000, Lj1g3v4920010, Lj1g3v4931270, Lj1g3v4931400, Lj1g3v4931650, Lj1g3v4955050, Lj1g3v4955140, Lj1g3v4955170,
Lj1g3v4955180, Lj1g3v4955200, Lj1g3v4955220, Lj1g3v4955230, Lj1g3v4955240, Lj1g3v4955280, Lj1g3v4957680, Lj1g3v4959920, Lj1g3v4982030, Lj1g3v4998400, Lj1g3v5020770, Lj1g3v5020970, Lj1g3v5021020, Lj1g3v5021030, Lj1g3v5034450, Lj1g3v5034510, Lj1g3v5034530, Lj1g3v5034870, Lj1g3v5035030, Lj1g3v5060420, Lj1g3v5060440, Lj1g3v5060510, Lj1g3v5060680, Lj1g3v5060740, Lj1g3v5060770,
Lj1g3v5060810, Lj1g3v5061070, Lj1g3v5062460, Lj1g3v5062470, Lj1g3v5062500, Lj1g3v5062570, Lj1g3v5062640, Lj1g3v5062670, Lj1g3v5062690, Lj2g3v0000010, Lj2g3v0000080, Lj2g3v0000320, Lj2g3v0010460, Lj2g3v0014790, Lj2g3v0025890, Lj2g3v0025920, Lj2g3v0025930, Lj2g3v0039110, Lj2g3v0040560, Lj2g3v0040570, Lj2g3v0044810, Lj2g3v0044950, Lj2g3v0044980, Lj2g3v0045000, Lj2g3v0063750,
Lj2g3v0075260, Lj2g3v0088980, Lj2g3v0088990, Lj2g3v0091170, Lj2g3v0091180, Lj2g3v0093720, Lj2g3v0104770, Lj2g3v0115040, Lj2g3v0136360, Lj2g3v0136380, Lj2g3v0136520, Lj2g3v0146620, Lj2g3v0156850, Lj2g3v0167110, Lj2g3v0179300, Lj2g3v0190550, Lj2g3v0205740, Lj2g3v0205840, Lj2g3v0227020, Lj2g3v0227030, Lj2g3v0251130, Lj2g3v0263890, Lj2g3v0264030, Lj2g3v0265430, Lj2g3v0276630,
Lj2g3v0276660, Lj2g3v0276680, Lj2g3v0276750, Lj2g3v0286830, Lj2g3v0300180, Lj2g3v0301190, Lj2g3v0308650, Lj2g3v0343870, Lj2g3v0345080, Lj2g3v0345090, Lj2g3v0345100, Lj2g3v0345110, Lj2g3v0345130, Lj2g3v0345140, Lj2g3v0346210, Lj2g3v0346220, Lj2g3v0360240, Lj2g3v0371740, Lj2g3v0391930, Lj2g3v0392960, Lj2g3v0402990, Lj2g3v0436630, Lj2g3v0437640, Lj2g3v0440430, Lj2g3v0462730,
Lj2g3v0462760, Lj2g3v0473860, Lj2g3v0483890, Lj2g3v0483900, Lj2g3v0484920, Lj2g3v0484930, Lj2g3v0509080, Lj2g3v0509090, Lj2g3v0520140, Lj2g3v0523420, Lj2g3v0533490, Lj2g3v0533560, Lj2g3v0533640, Lj2g3v0534710, Lj2g3v0560040, Lj2g3v0561080, Lj2g3v0571740, Lj2g3v0592900, Lj2g3v0604130, Lj2g3v0604210, Lj2g3v0604220, Lj2g3v0604270, Lj2g3v0604380, Lj2g3v0604390, Lj2g3v0604400,
Lj2g3v0609770, Lj2g3v0621180, Lj2g3v0621190, Lj2g3v0621260, Lj2g3v0621430, Lj2g3v0621720, Lj2g3v0621770, Lj2g3v0621780, Lj2g3v0632150, Lj2g3v0632220, Lj2g3v0632240, Lj2g3v0632250, Lj2g3v0632580, Lj2g3v0632590, Lj2g3v0632630, Lj2g3v0632640, Lj2g3v0632670, Lj2g3v0634920, Lj2g3v0634980, Lj2g3v0635200, Lj2g3v0635220, Lj2g3v0635370, Lj2g3v0635460, Lj2g3v0635540, Lj2g3v0635600,
Lj2g3v0635610, Lj2g3v0635850, Lj2g3v0635870, Lj2g3v0636000, Lj2g3v0636070, Lj2g3v0636270, Lj2g3v0636290, Lj2g3v0636340, Lj2g3v0636350, Lj2g3v0636400, Lj2g3v0636410, Lj2g3v0636520, Lj2g3v0636910, Lj2g3v0636950, Lj2g3v0638030, Lj2g3v0658220, Lj2g3v0661600, Lj2g3v0661610, Lj2g3v0661620, Lj2g3v0661640, Lj2g3v0661670, Lj2g3v0661720, Lj2g3v0677970, Lj2g3v0690150, Lj2g3v0694550,
Lj2g3v0694560, Lj2g3v0694670, Lj2g3v0694710, Lj2g3v0694720, Lj2g3v0704820, Lj2g3v0704960, Lj2g3v0723240, Lj2g3v0724280, Lj2g3v0727370, Lj2g3v0727380, Lj2g3v0740630, Lj2g3v0740640, Lj2g3v0741700, Lj2g3v0742030, Lj2g3v0742070, Lj2g3v0743120, Lj2g3v0743150, Lj2g3v0743160, Lj2g3v0743230, Lj2g3v0743240, Lj2g3v0766500, Lj2g3v0766510, Lj2g3v0766580, Lj2g3v0776810, Lj2g3v0776840,
Lj2g3v0777300, Lj2g3v0777330, Lj2g3v0777390, Lj2g3v0777400, Lj2g3v0777420, Lj2g3v0783700, Lj2g3v0795740, Lj2g3v0795750, Lj2g3v0795770, Lj2g3v0798840, Lj2g3v0808880, Lj2g3v0812020, Lj2g3v0813120, Lj2g3v0813140, Lj2g3v0824630, Lj2g3v0824660, Lj2g3v0824700, Lj2g3v0854160, Lj2g3v0856600, Lj2g3v0878740, Lj2g3v0878750, Lj2g3v0878930, Lj2g3v0907490, Lj2g3v0911750, Lj2g3v0911800,
Lj2g3v0912000, Lj2g3v0912020, Lj2g3v0914150, Lj2g3v0914360, Lj2g3v0915030, Lj2g3v0916130, Lj2g3v0919470, Lj2g3v0920500, Lj2g3v0934110, Lj2g3v1002620, Lj2g3v1012780, Lj2g3v1012810, Lj2g3v1012900, Lj2g3v1013060, Lj2g3v1013070, Lj2g3v1014130, Lj2g3v1014160, Lj2g3v1014210, Lj2g3v1014220, Lj2g3v1014240, Lj2g3v1014260, Lj2g3v1014430, Lj2g3v1019670, Lj2g3v1019790, Lj2g3v1019940,
Lj2g3v1022120, Lj2g3v1022140, Lj2g3v1022290, Lj2g3v1022490, Lj2g3v1022670, Lj2g3v1024070, Lj2g3v1024080, Lj2g3v1024220, Lj2g3v1024230, Lj2g3v1024240, Lj2g3v1024250, Lj2g3v1024270, Lj2g3v1034610, Lj2g3v1034750, Lj2g3v1068370, Lj2g3v1068450, Lj2g3v1068480, Lj2g3v1068490, Lj2g3v1068530, Lj2g3v1068850, Lj2g3v1069090, Lj2g3v1069370, Lj2g3v1080710, Lj2g3v1090800, Lj2g3v1090810,
Lj2g3v1105150, Lj2g3v1106410, Lj2g3v1108490, Lj2g3v1131800, Lj2g3v1141890, Lj2g3v1141900, Lj2g3v1142940, Lj2g3v1144100, Lj2g3v1155170, Lj2g3v1155190, Lj2g3v1155240, Lj2g3v1155460, Lj2g3v1155570, Lj2g3v1156690, Lj2g3v1168790, Lj2g3v1172490, Lj2g3v1172560, Lj2g3v1172570, Lj2g3v1172620, Lj2g3v1182840, Lj2g3v1192900, Lj2g3v1194210, Lj2g3v1196510, Lj2g3v1196740, Lj2g3v1196760,
Lj2g3v1200030, Lj2g3v1203380, Lj2g3v1203390, Lj2g3v1241120, Lj2g3v1242250, Lj2g3v1242300, Lj2g3v1252610, Lj2g3v1252720, Lj2g3v1267220, Lj2g3v1277370, Lj2g3v1277580, Lj2g3v1277820, Lj2g3v1277890, Lj2g3v1280040, Lj2g3v1292130, Lj2g3v1292160, Lj2g3v1296280, Lj2g3v1326360, Lj2g3v1326430, Lj2g3v1338860, Lj2g3v1349120, Lj2g3v1364650, Lj2g3v1375510, Lj2g3v1375530, Lj2g3v1377640,
Lj2g3v1378760, Lj2g3v1389300, Lj2g3v1403800, Lj2g3v1404810, Lj2g3v1415060, Lj2g3v1415290, Lj2g3v1415300, Lj2g3v1436920, Lj2g3v1438440, Lj2g3v1438470, Lj2g3v1439550, Lj2g3v1453900, Lj2g3v1455190, Lj2g3v1468000, Lj2g3v1468010, Lj2g3v1468070, Lj2g3v1468310, Lj2g3v1468380, Lj2g3v1468450, Lj2g3v1468560, Lj2g3v1483010, Lj2g3v1485040, Lj2g3v1495080, Lj2g3v1509530, Lj2g3v1533010,
Lj2g3v1549970, Lj2g3v1550110, Lj2g3v1550180, Lj2g3v1550250, Lj2g3v1550570, Lj2g3v1561950, Lj2g3v1573020, Lj2g3v1574170, Lj2g3v1575360, Lj2g3v1575370, Lj2g3v1575390, Lj2g3v1576460, Lj2g3v1588520, Lj2g3v1599840, Lj2g3v1613160, Lj2g3v1633190, Lj2g3v1643290, Lj2g3v1644350, Lj2g3v1647670, Lj2g3v1647680, Lj2g3v1647690, Lj2g3v1647700, Lj2g3v1647710, Lj2g3v1647730, Lj2g3v1647740,
Lj2g3v1647930, Lj2g3v1647940, Lj2g3v1659250, Lj2g3v1659260, Lj2g3v1659270, Lj2g3v1659280, Lj2g3v1659290, Lj2g3v1659300, Lj2g3v1659320, Lj2g3v1659350, Lj2g3v1659620, Lj2g3v1670860, Lj2g3v1693150, Lj2g3v1695200, Lj2g3v1705470, Lj2g3v1729120, Lj2g3v1729170, Lj2g3v1731290, Lj2g3v1757230, Lj2g3v1757240, Lj2g3v1778740, Lj2g3v1802030, Lj2g3v1828380, Lj2g3v1828700, Lj2g3v1837150,
Lj2g3v1880820, Lj2g3v1880830, Lj2g3v1891010, Lj2g3v1902100, Lj2g3v1925750, Lj2g3v1966730, Lj2g3v1968200, Lj2g3v1968240, Lj2g3v1980720, Lj2g3v1984560, Lj2g3v1984630, Lj2g3v1984640, Lj2g3v1984650, Lj2g3v1984670, Lj2g3v1984690, Lj2g3v1984800, Lj2g3v1984820, Lj2g3v1985020, Lj2g3v1985260, Lj2g3v1985350, Lj2g3v1985360, Lj2g3v1986460, Lj2g3v1988650, Lj2g3v1988870, Lj2g3v1989180,
Lj2g3v1989200, Lj2g3v2001390, Lj2g3v2001410, Lj2g3v2001420, Lj2g3v2001430, Lj2g3v2001460, Lj2g3v2001780, Lj2g3v2001810, Lj2g3v2002010, Lj2g3v2002300, Lj2g3v2002490, Lj2g3v2002510, Lj2g3v2002520, Lj2g3v2002570, Lj2g3v2016230, Lj2g3v2017470, Lj2g3v2029950, Lj2g3v2061280, Lj2g3v2083370, Lj2g3v2085470, Lj2g3v2088080, Lj2g3v2103070, Lj2g3v2125470, Lj2g3v2135880, Lj2g3v2135930,
Lj2g3v2135960, Lj2g3v2146090, Lj2g3v2172960, Lj2g3v2219760, Lj2g3v2223010, Lj2g3v2256380, Lj2g3v2276500, Lj2g3v2293730, Lj2g3v2304810, Lj2g3v2314980, Lj2g3v2338450, Lj2g3v2364660, Lj2g3v2365770, Lj2g3v2376960, Lj2g3v2411380, Lj2g3v2411420, Lj2g3v2459320, Lj2g3v2471490, Lj2g3v2472500, Lj2g3v2485720, Lj2g3v2507870, Lj2g3v2509020, Lj2g3v2510030, Lj2g3v2557950, Lj2g3v2560010,
Lj2g3v2572330, Lj2g3v2613050, Lj2g3v2657270, Lj2g3v2659330, Lj2g3v2659340, Lj2g3v2661510, Lj2g3v2661620, Lj2g3v2661790, Lj2g3v2690250, Lj2g3v2736620, Lj2g3v2760040, Lj2g3v2771170, Lj2g3v2772300, Lj2g3v2843050, Lj2g3v2843060, Lj2g3v2843540, Lj2g3v2843560, Lj2g3v2843570, Lj2g3v2843580, Lj2g3v2844820, Lj2g3v2855950, Lj2g3v2856070, Lj2g3v2877190, Lj2g3v2878230, Lj2g3v2878260,
Lj2g3v2878270, Lj2g3v2878320, Lj2g3v2878380, Lj2g3v2879480, Lj2g3v2879490, Lj2g3v2902420, Lj2g3v2902520, Lj2g3v2974770, Lj2g3v3007400, Lj2g3v3007430, Lj2g3v3007520, Lj2g3v3019680, Lj2g3v3022820, Lj2g3v3034010, Lj2g3v3044230, Lj2g3v3058560, Lj2g3v3058570, Lj2g3v3059700, Lj2g3v3071920, Lj2g3v3072930, Lj2g3v3072940, Lj2g3v3088480, Lj2g3v3089600, Lj2g3v3090610, Lj2g3v3106030,
Lj2g3v3107360, Lj2g3v3107370, Lj2g3v3107380, Lj2g3v3108450, Lj2g3v3109540, Lj2g3v3109770, Lj2g3v3126730, Lj2g3v3133470, Lj2g3v3149520, Lj2g3v3163980, Lj2g3v3188400, Lj2g3v3209580, Lj2g3v3222860, Lj2g3v3224100, Lj2g3v3224230, Lj2g3v3224250, Lj2g3v3224490, Lj2g3v3224560, Lj2g3v3245760, Lj2g3v3260050, Lj2g3v3281270, Lj2g3v3303490, Lj2g3v3315610, Lj2g3v3315620, Lj2g3v3315630,
Lj2g3v3317700, Lj2g3v3318870, Lj2g3v3319020, Lj2g3v3319030, Lj2g3v3319060, Lj2g3v3319270, Lj2g3v3335050, Lj2g3v3336070, Lj2g3v3337440, Lj2g3v3337450, Lj2g3v3337500, Lj2g3v3337510, Lj2g3v3337730, Lj2g3v3337740, Lj2g3v3338950, Lj2g3v3338960, Lj2g3v3339020, Lj2g3v3339080, Lj2g3v3339680, Lj2g3v3362940, Lj2g3v3373160, Lj2g3v3373170, Lj2g3v3413300, Lj2g3v3413380, Lj3g3v0000030,
Lj3g3v0002220, Lj3g3v0014450, Lj3g3v0028600, Lj3g3v0030690, Lj3g3v0042060, Lj3g3v0054360, Lj3g3v0129310, Lj3g3v0129320, Lj3g3v0139450, Lj3g3v0139610, Lj3g3v0200830, Lj3g3v0211950, Lj3g3v0258350, Lj3g3v0258360, Lj3g3v0270500, Lj3g3v0290000, Lj3g3v0290230, Lj3g3v0290250, Lj3g3v0290400, Lj3g3v0290410, Lj3g3v0290500, Lj3g3v0305850, Lj3g3v0338910, Lj3g3v0338920, Lj3g3v0338940,
Lj3g3v0339130, Lj3g3v0339210, Lj3g3v0339220, Lj3g3v0370380, Lj3g3v0370430, Lj3g3v0370480, Lj3g3v0381620, Lj3g3v0381650, Lj3g3v0381680, Lj3g3v0381700, Lj3g3v0381740, Lj3g3v0392830, Lj3g3v0394870, Lj3g3v0397160, Lj3g3v0397170, Lj3g3v0397190, Lj3g3v0397280, Lj3g3v0397290, Lj3g3v0420550, Lj3g3v0420620, Lj3g3v0421680, Lj3g3v0423960, Lj3g3v0424070, Lj3g3v0424150, Lj3g3v0428410,
Lj3g3v0428500, Lj3g3v0428620, Lj3g3v0428640, Lj3g3v0428650, Lj3g3v0428660, Lj3g3v0428700, Lj3g3v0428710, Lj3g3v0428720, Lj3g3v0428980, Lj3g3v0429110, Lj3g3v0460970, Lj3g3v0461070, Lj3g3v0461080, Lj3g3v0461790, Lj3g3v0462000, Lj3g3v0462010, Lj3g3v0462080, Lj3g3v0462090, Lj3g3v0462110, Lj3g3v0462270, Lj3g3v0462280, Lj3g3v0462350, Lj3g3v0462370, Lj3g3v0463500, Lj3g3v0463510,
Lj3g3v0477990, Lj3g3v0478140, Lj3g3v0478160, Lj3g3v0478220, Lj3g3v0513010, Lj3g3v0513020, Lj3g3v0527350, Lj3g3v0549590, Lj3g3v0549660, Lj3g3v0565020, Lj3g3v0592200, Lj3g3v0599560, Lj3g3v0612690, Lj3g3v0618220, Lj3g3v0618230, Lj3g3v0619310, Lj3g3v0662800, Lj3g3v0663810, Lj3g3v0668940, Lj3g3v0668960, Lj3g3v0669000, Lj3g3v0669070, Lj3g3v0669080, Lj3g3v0669130, Lj3g3v0669160,
Lj3g3v0680280, Lj3g3v0681690, Lj3g3v0681700, Lj3g3v0681750, Lj3g3v0681760, Lj3g3v0681780, Lj3g3v0681800, Lj3g3v0681810, Lj3g3v0681820, Lj3g3v0681830, Lj3g3v0684930, Lj3g3v0684940, Lj3g3v0718360, Lj3g3v0718510, Lj3g3v0718600, Lj3g3v0719870, Lj3g3v0719880, Lj3g3v0719890, Lj3g3v0741510, Lj3g3v0744690, Lj3g3v0754830, Lj3g3v0754840, Lj3g3v0754900, Lj3g3v0754940, Lj3g3v0754950,
Lj3g3v0755030, Lj3g3v0755050, Lj3g3v0755060, Lj3g3v0755120, Lj3g3v0755170, Lj3g3v0755190, Lj3g3v0755370, Lj3g3v0755550, Lj3g3v0755760, Lj3g3v0755780, Lj3g3v0766100, Lj3g3v0787270, Lj3g3v0797310, Lj3g3v0797320, Lj3g3v0807650, Lj3g3v0807690, Lj3g3v0807700, Lj3g3v0807810, Lj3g3v0820920, Lj3g3v0821110, Lj3g3v0821440, Lj3g3v0821470, Lj3g3v0821490, Lj3g3v0821500, Lj3g3v0824700,
Lj3g3v0825040, Lj3g3v0893880, Lj3g3v0932390, Lj3g3v0933440, Lj3g3v0937670, Lj3g3v0937790, Lj3g3v0937890, Lj3g3v0937900, Lj3g3v0938080, Lj3g3v0938210, Lj3g3v0948290, Lj3g3v0948300, Lj3g3v0948340, Lj3g3v0948480, Lj3g3v0948530, Lj3g3v0948950, Lj3g3v0948960, Lj3g3v0950130, Lj3g3v0950190, Lj3g3v0950370, Lj3g3v0950380, Lj3g3v0950420, Lj3g3v0950430, Lj3g3v0950450, Lj3g3v0950510,
Lj3g3v0950750, Lj3g3v0950830, Lj3g3v0964180, Lj3g3v0964190, Lj3g3v0965630, Lj3g3v0965660, Lj3g3v0965740, Lj3g3v0965750, Lj3g3v0965760, Lj3g3v0965770, Lj3g3v0965780, Lj3g3v0966010, Lj3g3v0966060, Lj3g3v0966260, Lj3g3v0966280, Lj3g3v0966320, Lj3g3v0966530, Lj3g3v1011070, Lj3g3v1011080, Lj3g3v1015470, Lj3g3v1038680, Lj3g3v1048880, Lj3g3v1049010, Lj3g3v1059060, Lj3g3v1060150,
Lj3g3v1062580, Lj3g3v1101500, Lj3g3v1101760, Lj3g3v1112910, Lj3g3v1112950, Lj3g3v1113010, Lj3g3v1113060, Lj3g3v1113090, Lj3g3v1113170, Lj3g3v1113550, Lj3g3v1113610, Lj3g3v1114720, Lj3g3v1128980, Lj3g3v1129030, Lj3g3v1130080, Lj3g3v1132360, Lj3g3v1132690, Lj3g3v1145990, Lj3g3v1182380, Lj3g3v1225610, Lj3g3v1238840, Lj3g3v1239920, Lj3g3v1261030, Lj3g3v1294550, Lj3g3v1294660
